One subsystem of phaeogem Pelvetia canaliculata, a genome-scale metabolic model of Pelvetia canaliculata: 6 reactions and 7 genes.

1. 2-octaprenylphenol hydroxylase
   2-octaprenylphenol + dioxygen + NADPH + H+ → 3-(all-trans-octaprenyl)benzene-1,2-diol + H2O + NADP+  (cytosol)
   Genes: (P_canaliculata_contig74209_21006_1) or (P_canaliculata_contig57_18756_1)

2. 2-octaprenyl-6-hydroxyphenyl methylase
   S-adenosyl-L-methionine + 3-(all-trans-octaprenyl)benzene-1,2-diol → H+ + 2-methoxy-6-(all-trans-octaprenyl)phenol + S-adenosyl-L-homocysteine  (cytosol)
   Genes: P_canaliculata_contig61750_19473_1

3. 2-octaprenyl-6-methoxyphenol hydroxylase
   2-methoxy-6-(all-trans-octaprenyl)phenol + dioxygen + NADPH + H+ → 2-methoxy-6-all trans-octaprenyl-1,4-benzoquinol + H2O + NADP+  (cytosol)
   Genes: P_canaliculata_contig57_18756_1

4. 2-Octaprenyl-6-methoxy-benzoquinol methylase
   S-adenosyl-L-methionine + 2-methoxy-6-all trans-octaprenyl-1,4-benzoquinol → H+ + S-adenosyl-L-homocysteine + 6-methoxy-3-methyl-2-all-trans-octaprenyl-1,4-benzoquinol  (cytosol)
   Genes: P_canaliculata_contig3843_15475_1

5. Hydroxybenzoate octaprenyltransferase
   all-trans-octaprenyl diphosphate + 4-Hydroxybenzoate → 4-hydroxy-3-octaprenylbenzoate + diphosphate  (cytosol)
   Genes: (P_canaliculata_contig74454_21036_1 and P_canaliculata_contig239_11510_1) or (P_canaliculata_contig9773_23874_1)

6. 3-Dimethylubiquinonol 3-methyltransferase
   S-adenosyl-L-methionine + 3-demethylubiquinol-8 → H+ + ubiquinol-8 + S-adenosyl-L-homocysteine  (cytosol)
   Genes: P_canaliculata_contig61750_19473_1

Genes: P_canaliculata_contig57_18756_1, P_canaliculata_contig61750_19473_1, P_canaliculata_contig3843_15475_1, P_canaliculata_contig74209_21006_1, P_canaliculata_contig74454_21036_1, P_canaliculata_contig239_11510_1, P_canaliculata_contig9773_23874_1

Subsystem: ubiquinol-8 biosynthesis (prokaryotic)